# Methane metabolism - Yersinia fenwicki NZRM 4767
KEGG pathway yfe00680
Organism: Yersinia fenwicki NZRM 4767
Genes are placed on KEGG's reference pathway by orthology. The organism may not use every step.
Only part of this genome's gene assignments is listed here.
Class: Metabolism > Energy metabolism

Methane is metabolized principally by methanotrophs and methanogens in the global carbon cycle. Methanotrophs consume methane as the only source of carbon, while methanogens produce methane as a metabolic byproduct. Methylotrophs, which are microorganisms that can obtain energy for growth by oxidizing one-carbon compounds, such as methanol and methane, are situated between methanotrophs and methanogens. Methanogens can obtain energy for growth by converting a limited number of substrates to methane under anaerobic conditions. Three types of methanogenic pathways are known: CO2 to methane, methanol to methane, and acetate to methane. Methanogens use 2-mercaptoethanesulfonate (CoM; coenzyme M) as the terminal methyl carrier in methanogenesis and have four enzymes for CoM biosynthesis. Coenzyme B-Coenzyme M heterodisulfide reductase (Hdr), requiring for the final reaction steps of methanogenic pathway, is divided into two types: cytoplasmic HdrABC in most methanogens and membrane-bound HdrED in Methanosarcina species. In methanotrophs and methyltrophs methane is oxidized to form formaldehyde, which is at the diverging point for further oxidation to CO2 for energy source and assimilation for biosynthesis. There are three pathways that convert formaldehyde to C2 or C3 compounds: serine pathway, ribulose monophosphate pathway, and xylulose monophosphate pathway. The first two pathways are found in prokaryotes and the third is found in yeast. As a special case of methylotrophs, various amines can be used as carbon sources in trimethylamine metabolism.

Serine biosynthesis, glycerate-3P => serine (module M00020, partly present):
1. 3-Phospho-D-glycerate => 3-Phosphonooxypyruvate. Reaction R01513.
2. 3-Phosphonooxypyruvate => O-Phospho-L-serine. O-Phospho-L-serine + 2-Oxoglutarate <=> 3-Phosphonooxypyruvate + L-Glutamate (R04173, EC 2.6.1.52). Catalysed by phosphoserine aminotransferase: serC (ACF3VQ_07800).
3. O-Phospho-L-serine => L-Serine. O-Phospho-L-serine + H2O <=> L-Serine + Orthophosphate (R00582, EC 3.1.3.3). Catalysed by phosphoserine phosphatase: serB (ACF3VQ_17780).

Further reactions:
- Phosphoenolpyruvate => Oxaloacetate. Orthophosphate + Oxaloacetate <=> H2O + Phosphoenolpyruvate + CO2 (R00345, EC 4.1.1.31). Catalysed by phosphoenolpyruvate carboxylase: ppc (ACF3VQ_20495).
- Acetate <=> Acetyl phosphate. ATP + Acetate <=> ADP + Acetyl phosphate (R00315, EC 2.7.2.1). Catalysed by acetate kinase: ackA (ACF3VQ_06925).
- Acetyl phosphate <=> Acetyl-CoA. Acetyl-CoA + Orthophosphate <=> CoA + Acetyl phosphate (R00230, EC 2.3.1.8). Catalysed by phosphate acetyltransferase: pta (ACF3VQ_06920).
- Acetate <=> Acetyl-CoA. ATP + Acetate + CoA <=> AMP + Diphosphate + Acetyl-CoA (R00235, EC 6.2.1.1). Catalysed by acetyl-CoA synthetase: acs (ACF3VQ_19435).
- D-Fructose 1,6-bisphosphate => D-Fructose 6-phosphate. D-Fructose 1,6-bisphosphate + H2O <=> D-Fructose 6-phosphate + Orthophosphate (R00762, EC 3.1.3.11). Catalysed by fructose-1,6-bisphosphatase II: glpX (ACF3VQ_20590).
- D-Fructose 6-phosphate => D-Fructose 1,6-bisphosphate. ATP + D-Fructose 6-phosphate <=> ADP + D-Fructose 1,6-bisphosphate (R00756, EC 2.7.1.11). Catalysed by 6-phosphofructokinase 1: pfkA (ACF3VQ_20625).
- 2-Phospho-D-glycerate <=> 3-Phospho-D-glycerate (R01518, EC 5.4.2.11). Catalysed by 2,3-bisphosphoglycerate-dependent phosphoglycerate mutase: gpmA (ACF3VQ_14360).
- CO2 => Formate. CO2 + Hydrogen <=> Formate (R12754, EC 1.17.98.5). Catalysed by formate dehydrogenase (hydrogenase) / hydrogen-dependent carbon dioxide reductase: fdhF (ACF3VQ_13780).
- Trimethylamine N-oxide => Trimethylamine. Trimethylamine + 2 Ferricytochrome c + H2O <=> Trimethylamine N-oxide + 2 Ferrocytochrome c + 2 H+ (R02560, EC 1.7.2.3). Catalysed by trimethylamine-N-oxide reductase (cytochrome c): torA (ACF3VQ_07415).
